Pentose and glucuronate interconversion in Mucilaginibacter mallensis

Class: Carbohydrate metabolism. Proteins placed by automatic annotation (unreviewed entries).

Member: glucuronate isomerase (EC 5.3.1.12). Genes: uxaC (SAMN05216490_2624, A0A1H1Y449)
  D-glucuronate = D-fructuronate [RHEA:13049]
  aldehydo-D-galacturonate = keto-D-tagaturonate [RHEA:27702]
Member: mannonate dehydratase (EC 4.2.1.8). Genes: uxuA (SAMN05216490_0042, A0A1H1MBP7), uxuA (SAMN05216490_0567, A0A1H1PKA2)
  D-mannonate = 2-dehydro-3-deoxy-D-gluconate + H2O [RHEA:20097]
